MapMan bin: Cell cycle organisation > cell cycle control > cyclin-dependent regulation > cyclin-dependent protein kinase complex > catalytic component CDKD
Species: Oryza sativa Kitaake
Database: MapMan bin assignment (PLAZA 5.0)
Identifier: 13.1.1.2.4
Parent bin: Cell cycle organisation > cell cycle control > cyclin-dependent regulation > cyclin-dependent protein kinase complex

Genes assigned to this bin (1):
- OsKitaake05g149600
